Carnitine biosynthesis in Sousa chinensis

Class: Amine and polyamine biosynthesis. Proteins placed by automatic annotation (unreviewed entries).

Member: trimethyllysine dioxygenase (EC 1.14.11.8). Genes: DBR06_SOUSAS40310009 (A0A484H0F5)
  N(6),N(6),N(6)-trimethyl-L-lysine + 2-oxoglutarate + O2 = (3S)-3-hydroxy-N(6),N(6),N(6)-trimethyl-L-lysine + succinate + CO2 [RHEA:14181]
Member: gamma-butyrobetaine dioxygenase (EC 1.14.11.1). Genes: DBR06_SOUSAS9010052 (A0A484GYW5)
  4-(trimethylamino)butanoate + 2-oxoglutarate + O2 = carnitine + succinate + CO2 [RHEA:24028]
